Organism: Acer truncatum
Source: MapMan bin assignment (PLAZA 5.0)

Genes assigned to this bin (21):
Atru.chr9.36, Atru.chr5.157, Atru.chr12.417, Atru.chr8.2107, Atru.BG.133.p, Atru.chr1.1310, Atru.chr4.1353, Atru.chr6.1453, Atru.chr12.1429, Atru.chr8.1674, Atru.chr13.854, Atru.chr1.639, Atru.chr10.612, Atru.chr6.1454, Atru.chr4.824, Atru.chr4.246, Atru.BG.32.p, Atru.chr11.2602, Atru.chr10.260, Atru.chr9.1750, Atru.chr13.83

MapMan bin: Protein modification > protein folding > protein folding catalyst (FKBP)
Identifier: 18.13.2
Parent bin: Protein modification > protein folding
